Biotin biosynthesis in Candidatus Sulfurimonas baltica

Class: Cofactor biosynthesis. Proteins placed by automatic annotation (unreviewed entries).

Sub-pathway: 7,8-diaminononanoate from 8-amino-7-oxononanoate (SAM route)
Step 1 of 1: adenosylmethionine--8-amino-7-oxononanoate transaminase (EC 2.6.1.62). Genes: bioA (HUE88_04100, A0A7S7LWT4)
  (8S)-8-amino-7-oxononanoate + S-adenosyl-L-methionine = S-adenosyl-4-methylsulfanyl-2-oxobutanoate + (7R,8S)-7,8-diammoniononanoate [RHEA:16861]

Sub-pathway: biotin from 7,8-diaminononanoate
Step 1 of 2: dethiobiotin synthase (EC 6.3.3.3). Genes: bioD (HUE88_10685, A0A7S7LU70)
  (7R,8S)-7,8-diammoniononanoate + CO2 + ATP = (4R,5S)-dethiobiotin + ADP + phosphate + 3 H(+) [RHEA:15805]
  (7R,8S)-8-amino-7-(carboxyamino)nonanoate + ATP = (4R,5S)-dethiobiotin + ADP + phosphate + H(+) [RHEA:63684]
Step 2 of 2: biotin synthase (EC 2.8.1.6). Genes: bioB (HUE88_13145, A0A7S7LVF1)
  (4R,5S)-dethiobiotin + (sulfur carrier)-SH + 2 reduced [2Fe-2S]-[ferredoxin] + 2 S-adenosyl-L-methionine = (sulfur carrier)-H + biotin + 2 5'-deoxyadenosine + 2 L-methionine + 2 oxidized [2Fe-2S]-[ferredoxin] [RHEA:22060]
